Pathway: Quorum sensing - Candidatus Fukatsuia symbiotica
KEGG pathway fsm02024
Organism: Candidatus Fukatsuia symbiotica (Prokaryotes > Bacteria > Enterobacteria > Fukatsuia)
Projected from a reference pathway through KEGG orthologs, so not all of it need apply to this organism.
Class: Cellular Processes > Cellular community - prokaryotes

Interactions and regulation (reference wiring, genes placed by orthology):
- CCS41_14095 [expI] is linked to CCS41_14090 [expR] via N-(3-Oxohexanoyl)-L-homoserine lactone/N-(3-Oxooctanoyl)homoserine lactone.
- CCS41_14090 [expR] induces expression of CCS41_14095 [expI] and CCS41_14090 [expR].
- CCS41_14090 [expR] represses expression of CCS41_14090 [expR].

Genes:
- CCS41_13270: RNA chaperone Hfq [K03666]
- CCS41_11445: 3-deoxy-7-phosphoheptulonate synthase [K01626; EC 2.5.1.54]
- CCS41_08295: two-component system response regulator GlrR [K07715]
- trbB (CCS41_12190): P-type conjugative transfer ATPase TrbB [K20527; EC 7.4.2.8]
- CCS41_12195: conjugal transfer protein [K20528]
- CCS41_12200: conjugal transfer protein TrbD [K20529]
- CCS41_12205: conjugal transfer protein TrbE [K20530; EC 7.4.2.8]
- trbJ (CCS41_12230): P-type conjugative transfer protein TrbJ [K20266]
- trbL (CCS41_12235): P-type conjugative transfer protein TrbL [K07344]
- CCS41_12210: conjugal transfer protein TrbF [K20531]
- trbG (CCS41_12215): P-type conjugative transfer protein TrbG [K20532]
- CCS41_12220: hypothetical protein [K20267]
- CCS41_14095: acyl-homoserine-lactone synthase [K22956; EC 2.3.1.184]
- CCS41_14090: LuxR family transcriptional regulator [K19734]
- CCS41_11130: long-chain-fatty-acid--CoA ligase [K01897; EC 6.2.1.3]
- CCS41_09620: transcriptional regulator Crp [K10914]
- ribA (CCS41_07560): GTP cyclohydrolase II [K01497; EC 3.5.4.25]
- ribD (CCS41_13110): riboflavin biosynthesis protein RibD [K11752; EC 3.5.4.26, 1.1.1.193]
- CCS41_08060: peptide ABC transporter substrate-binding protein [K15580]
- oppB (CCS41_00755): oligopeptide transporter permease [K15581]
- oppD (CCS41_00745): ABC transporter ATP-binding protein [K15583]
- CCS41_00740: oligopeptide ABC transporter ATP-binding protein OppF [K10823]
- CCS41_11550: membrane protein insertase YidC [K03217]
- CCS41_10355: preprotein translocase subunit SecE [K03073]
- CCS41_01155: preprotein translocase subunit SecG [K03075]
- CCS41_10955: preprotein translocase subunit SecY [K03076]
- CCS41_02725: preprotein translocase subunit YajC [K03210]
- CCS41_09420: preprotein translocase subunit SecA [K03070; EC 7.4.2.8]
- CCS41_11710: signal recognition particle-docking protein FtsY [K03110]
- CCS41_04360: hypothetical protein [K03071]
- CCS41_10450: signal recognition particle protein [K03106; EC 3.6.5.4]
